A KEGG organism pathway
Organism: Haliotis asinina (tropical abalone) (Eukaryotes > Animals > other Protostomes > Mollusks)
The steps and any description are KEGG's general ones. This genome's genes are matched to them by orthology.
Only part of this genome's gene assignments is listed here.

Reaction sequence 1
Step 1: Acetyl-[acyl-carrier protein] + Malonyl-[acyl-carrier protein] => Acetoacetyl-[acp]. Acetyl-[acyl-carrier protein] + Malonyl-[acyl-carrier protein] <=> Acetoacetyl-[acp] + CO2 + Acyl-carrier protein (R04355, EC 2.3.1.179, 2.3.1.85). Catalysed by fatty acid synthase, animal type: 137283444; 3-oxoacyl-[acyl-carrier-protein] synthase II: 137293741.
Step 2: Acetoacetyl-[acp] <=> (3R)-3-Hydroxybutanoyl-[acyl-carrier protein]. (3R)-3-Hydroxybutanoyl-[acyl-carrier protein] + NADP+ <=> Acetoacetyl-[acp] + NADPH + H+ (R04533, EC 2.3.1.85). Catalysed by fatty acid synthase, animal type: 137283444.
Step 3: (3R)-3-Hydroxybutanoyl-[acyl-carrier protein] <=> But-2-enoyl-[acyl-carrier protein]. (3R)-3-Hydroxybutanoyl-[acyl-carrier protein] <=> But-2-enoyl-[acyl-carrier protein] + H2O (R04428, EC 2.3.1.85). Catalysed by fatty acid synthase, animal type: 137283444.
Step 4: But-2-enoyl-[acyl-carrier protein] <=> Butyryl-[acp]. Butyryl-[acp] + NADP+ <=> But-2-enoyl-[acyl-carrier protein] + NADPH + H+ (R04430, EC 2.3.1.85, 1.3.1.-). Catalysed by fatty acid synthase, animal type: 137283444; mitochondrial enoyl-[acyl-carrier protein] reductase / trans-2-enoyl-CoA reductase: 137287483.
Step 5: Butyryl-[acp] + Malonyl-[acyl-carrier protein] => 3-Oxohexanoyl-[acp]. Butyryl-[acp] + Malonyl-[acyl-carrier protein] <=> 3-Oxohexanoyl-[acp] + CO2 + Acyl-carrier protein (R04952, EC 2.3.1.179, 2.3.1.85). Catalysed by fatty acid synthase, animal type: 137283444; 3-oxoacyl-[acyl-carrier-protein] synthase II: 137293741.
Step 6: 3-Oxohexanoyl-[acp] <=> (3R)-3-Hydroxyhexanoyl-[acyl-carrier protein]. (3R)-3-Hydroxyhexanoyl-[acyl-carrier protein] + NADP+ <=> 3-Oxohexanoyl-[acp] + NADPH + H+ (R04953, EC 2.3.1.85). Catalysed by fatty acid synthase, animal type: 137283444.
Step 7: (3R)-3-Hydroxyhexanoyl-[acyl-carrier protein] <=> trans-Hex-2-enoyl-[acp]. (3R)-3-Hydroxyhexanoyl-[acyl-carrier protein] <=> trans-Hex-2-enoyl-[acp] + H2O (R04954, EC 2.3.1.85). Catalysed by fatty acid synthase, animal type: 137283444.
Step 8: trans-Hex-2-enoyl-[acp] <=> Hexanoyl-[acp]. Hexanoyl-[acp] + NADP+ <=> trans-Hex-2-enoyl-[acp] + NADPH + H+ (R04956, EC 2.3.1.85, 1.3.1.-). Catalysed by fatty acid synthase, animal type: 137283444; mitochondrial enoyl-[acyl-carrier protein] reductase / trans-2-enoyl-CoA reductase: 137287483.
Step 9: Hexanoyl-[acp] + Malonyl-[acyl-carrier protein] => 3-Oxooctanoyl-[acp]. Hexanoyl-[acp] + Malonyl-[acyl-carrier protein] <=> 3-Oxooctanoyl-[acp] + CO2 + Acyl-carrier protein (R04957, EC 2.3.1.179, 2.3.1.85). Catalysed by fatty acid synthase, animal type: 137283444; 3-oxoacyl-[acyl-carrier-protein] synthase II: 137293741.
Step 10: 3-Oxooctanoyl-[acp] <=> (3R)-3-Hydroxyoctanoyl-[acyl-carrier protein]. (3R)-3-Hydroxyoctanoyl-[acyl-carrier protein] + NADP+ <=> 3-Oxooctanoyl-[acp] + NADPH + H+ (R04536, EC 2.3.1.85). Catalysed by fatty acid synthase, animal type: 137283444.
Step 11: (3R)-3-Hydroxyoctanoyl-[acyl-carrier protein] <=> trans-Oct-2-enoyl-[acp]. (3R)-3-Hydroxyoctanoyl-[acyl-carrier protein] <=> trans-Oct-2-enoyl-[acp] + H2O (R04537, EC 2.3.1.85). Catalysed by fatty acid synthase, animal type: 137283444.
Step 12: trans-Oct-2-enoyl-[acp] <=> Octanoyl-[acp]. Octanoyl-[acp] + NADP+ <=> trans-Oct-2-enoyl-[acp] + NADPH + H+ (R04959, EC 2.3.1.85, 1.3.1.-). Catalysed by fatty acid synthase, animal type: 137283444; mitochondrial enoyl-[acyl-carrier protein] reductase / trans-2-enoyl-CoA reductase: 137287483.
Step 13: Octanoyl-[acp] + Malonyl-[acyl-carrier protein] => 3-Oxodecanoyl-[acp]. Octanoyl-[acp] + Malonyl-[acyl-carrier protein] <=> 3-Oxodecanoyl-[acp] + CO2 + Acyl-carrier protein (R04960, EC 2.3.1.179, 2.3.1.85). Catalysed by fatty acid synthase, animal type: 137283444; 3-oxoacyl-[acyl-carrier-protein] synthase II: 137293741.
Step 14: 3-Oxodecanoyl-[acp] <=> (3R)-3-Hydroxydecanoyl-[acyl-carrier protein]. (3R)-3-Hydroxydecanoyl-[acyl-carrier protein] + NADP+ <=> 3-Oxodecanoyl-[acp] + NADPH (R04534, EC 2.3.1.85). Catalysed by fatty acid synthase, animal type: 137283444.
Step 15: (3R)-3-Hydroxydecanoyl-[acyl-carrier protein] <=> trans-Dec-2-enoyl-[acp]. (3R)-3-Hydroxydecanoyl-[acyl-carrier protein] <=> trans-Dec-2-enoyl-[acp] + H2O (R04535, EC 2.3.1.85). Catalysed by fatty acid synthase, animal type: 137283444.
Step 16: trans-Dec-2-enoyl-[acp] <=> Decanoyl-[acp]. Decanoyl-[acp] + NADP+ <=> trans-Dec-2-enoyl-[acp] + NADPH + H+ (R04962, EC 2.3.1.85, 1.3.1.-). Catalysed by fatty acid synthase, animal type: 137283444; mitochondrial enoyl-[acyl-carrier protein] reductase / trans-2-enoyl-CoA reductase: 137287483.
Step 17: Decanoyl-[acp] + Malonyl-[acyl-carrier protein] => 3-Oxododecanoyl-[acp]. Decanoyl-[acp] + Malonyl-[acyl-carrier protein] <=> 3-Oxododecanoyl-[acp] + CO2 + Acyl-carrier protein (R04963, EC 2.3.1.179, 2.3.1.85). Catalysed by fatty acid synthase, animal type: 137283444; 3-oxoacyl-[acyl-carrier-protein] synthase II: 137293741.
Step 18: 3-Oxododecanoyl-[acp] <=> (3R)-3-Hydroxydodecanoyl-[acyl-carrier protein]. (3R)-3-Hydroxydodecanoyl-[acyl-carrier protein] + NADP+ <=> 3-Oxododecanoyl-[acp] + NADPH + H+ (R04964, EC 2.3.1.85). Catalysed by fatty acid synthase, animal type: 137283444.
Step 19: (3R)-3-Hydroxydodecanoyl-[acyl-carrier protein] <=> trans-Dodec-2-enoyl-[acp]. (3R)-3-Hydroxydodecanoyl-[acyl-carrier protein] <=> trans-Dodec-2-enoyl-[acp] + H2O (R04965, EC 2.3.1.85). Catalysed by fatty acid synthase, animal type: 137283444.
Step 20: trans-Dodec-2-enoyl-[acp] <=> Dodecanoyl-[acyl-carrier protein]. Dodecanoyl-[acyl-carrier protein] + NADP+ <=> trans-Dodec-2-enoyl-[acp] + NADPH + H+ (R04725, EC 2.3.1.85, 1.3.1.-). Catalysed by fatty acid synthase, animal type: 137283444; mitochondrial enoyl-[acyl-carrier protein] reductase / trans-2-enoyl-CoA reductase: 137287483.
Step 21: Dodecanoyl-[acyl-carrier protein] + Malonyl-[acyl-carrier protein] => 3-Oxotetradecanoyl-[acp]. Dodecanoyl-[acyl-carrier protein] + Malonyl-[acyl-carrier protein] <=> 3-Oxotetradecanoyl-[acp] + CO2 + Acyl-carrier protein (R04726, EC 2.3.1.179, 2.3.1.85). Catalysed by fatty acid synthase, animal type: 137283444; 3-oxoacyl-[acyl-carrier-protein] synthase II: 137293741.
Step 22: 3-Oxotetradecanoyl-[acp] <=> (3R)-3-Hydroxytetradecanoyl-[acyl-carrier protein]. (3R)-3-Hydroxytetradecanoyl-[acyl-carrier protein] + NADP+ <=> 3-Oxotetradecanoyl-[acp] + NADPH + H+ (R04566, EC 2.3.1.85). Catalysed by fatty acid synthase, animal type: 137283444.
Step 23: (3R)-3-Hydroxytetradecanoyl-[acyl-carrier protein] <=> trans-Tetradec-2-enoyl-[acp]. (3R)-3-Hydroxytetradecanoyl-[acyl-carrier protein] <=> trans-Tetradec-2-enoyl-[acp] + H2O (R04568, EC 2.3.1.85). Catalysed by fatty acid synthase, animal type: 137283444.
Step 24: trans-Tetradec-2-enoyl-[acp] <=> Tetradecanoyl-[acp]. Tetradecanoyl-[acp] + NADP+ <=> trans-Tetradec-2-enoyl-[acp] + NADPH + H+ (R04967, EC 2.3.1.85, 1.3.1.-). Catalysed by fatty acid synthase, animal type: 137283444; mitochondrial enoyl-[acyl-carrier protein] reductase / trans-2-enoyl-CoA reductase: 137287483.
Step 25: Tetradecanoyl-[acp] + Malonyl-[acyl-carrier protein] => 3-Oxohexadecanoyl-[acp]. Tetradecanoyl-[acp] + Malonyl-[acyl-carrier protein] <=> 3-Oxohexadecanoyl-[acp] + CO2 + Acyl-carrier protein (R04968, EC 2.3.1.179, 2.3.1.85). Catalysed by fatty acid synthase, animal type: 137283444; 3-oxoacyl-[acyl-carrier-protein] synthase II: 137293741.
Step 26: 3-Oxohexadecanoyl-[acp] <=> (3R)-3-Hydroxypalmitoyl-[acyl-carrier protein]. (3R)-3-Hydroxypalmitoyl-[acyl-carrier protein] + NADP+ <=> 3-Oxohexadecanoyl-[acp] + NADPH + H+ (R04543, EC 2.3.1.85). Catalysed by fatty acid synthase, animal type: 137283444.
Step 27: (3R)-3-Hydroxypalmitoyl-[acyl-carrier protein] <=> trans-Hexadec-2-enoyl-[acp]. (3R)-3-Hydroxypalmitoyl-[acyl-carrier protein] <=> trans-Hexadec-2-enoyl-[acp] + H2O (R04544, EC 2.3.1.85). Catalysed by fatty acid synthase, animal type: 137283444.
Step 28: trans-Hexadec-2-enoyl-[acp] <=> Hexadecanoyl-[acp]. Hexadecanoyl-[acp] + NADP+ <=> trans-Hexadec-2-enoyl-[acp] + NADPH + H+ (R04970, EC 2.3.1.85, 1.3.1.-). Catalysed by fatty acid synthase, animal type: 137283444; mitochondrial enoyl-[acyl-carrier protein] reductase / trans-2-enoyl-CoA reductase: 137287483.

Reaction sequence 2
Step 1: Acetyl-CoA <=> Malonyl-CoA. ATP + Acetyl-CoA + HCO3- <=> ADP + Orthophosphate + Malonyl-CoA (R00742, EC 6.4.1.2). Catalysed by acetyl-CoA carboxylase / biotin carboxylase 1: 137287453.
Step 2: Malonyl-CoA => Malonyl-[acyl-carrier protein]. Malonyl-CoA + Acyl-carrier protein <=> CoA + Malonyl-[acyl-carrier protein] (R01626, EC 2.3.1.39, 2.3.1.85). Catalysed by [acyl-carrier-protein] S-malonyltransferase: 137257878; fatty acid synthase, animal type: 137283444.
Step 3: From the substrate of step 1: Acetyl-CoA => Acetyl-[acyl-carrier protein]. Acetyl-CoA + Acyl-carrier protein <=> CoA + Acetyl-[acyl-carrier protein] (R01624, EC 2.3.1.85). Catalysed by fatty acid synthase, animal type: 137283444.
Step 4: Acetyl-[acyl-carrier protein] + Malonyl-[acyl-carrier protein] => Acetoacetyl-[acp]. Reaction R04355 (137283444, 137293741), as in step 1 of reaction sequence 1.

Further reactions
- Hexadecanoic acid => Palmitoyl-CoA. ATP + Hexadecanoic acid + CoA <=> AMP + Palmitoyl-CoA + Diphosphate (R01280, EC 6.2.1.3). Catalysed by long-chain-fatty-acid---CoA ligase: 137284401; long-chain-fatty-acid---CoA ligase: 137277729.
- Acyl-[acyl-carrier protein] + Malonyl-[acyl-carrier protein] => 3-Oxoacyl-[acyl-carrier protein]. Acyl-[acyl-carrier protein] + Malonyl-[acyl-carrier protein] <=> 3-Oxoacyl-[acyl-carrier protein] + CO2 + Acyl-carrier protein (R02768, EC 2.3.1.179). Catalysed by 3-oxoacyl-[acyl-carrier-protein] synthase II: 137293741.
- trans-2,3-Dehydroacyl-[acyl-carrier protein] <=> Acyl-[acyl-carrier protein]. Acyl-[acyl-carrier protein] + NADP+ <=> trans-2,3-Dehydroacyl-[acyl-carrier protein] + NADPH + H+ (R01404, EC 1.3.1.-). Catalysed by fatty acid synthase, animal type: 137283444; mitochondrial enoyl-[acyl-carrier protein] reductase / trans-2-enoyl-CoA reductase: 137287483.
- Hexadecanoyl-[acp] + Malonyl-[acyl-carrier protein] => 3-Oxostearoyl-[acp]. Hexadecanoyl-[acp] + Malonyl-[acyl-carrier protein] <=> 3-Oxostearoyl-[acp] + Acyl-carrier protein + CO2 (R07762, EC 2.3.1.179). Catalysed by 3-oxoacyl-[acyl-carrier-protein] synthase II: 137293741.
- Octanoyl-[acp] => Octanoic acid. Octanoyl-[acp] + H2O <=> Acyl-carrier protein + Octanoic acid (R08157, EC 3.1.2.21). Catalysed by medium-chain acyl-[acyl-carrier-protein] hydrolase: 137265495.
- Decanoyl-[acp] => Decanoic acid. Decanoyl-[acp] + H2O <=> Acyl-carrier protein + Decanoic acid (R08158, EC 3.1.2.21). Catalysed by medium-chain acyl-[acyl-carrier-protein] hydrolase: 137265495.
- Dodecanoyl-[acyl-carrier protein] => Dodecanoic acid. Dodecanoyl-[acyl-carrier protein] + H2O <=> Acyl-carrier protein + Dodecanoic acid (R04014, EC 3.1.2.21). Catalysed by medium-chain acyl-[acyl-carrier-protein] hydrolase: 137265495.
- Tetradecanoyl-[acp] => Tetradecanoic acid. Tetradecanoyl-[acp] + H2O <=> Acyl-carrier protein + Tetradecanoic acid (R08159, EC 3.1.2.14). Catalysed by fatty acid synthase, animal type: 137283444.
- Hexadecanoyl-[acp] => Hexadecanoic acid. Hexadecanoyl-[acp] + H2O <=> Acyl-carrier protein + Hexadecanoic acid (R01706, EC 2.3.1.85). Catalysed by fatty acid synthase, animal type: 137283444.
- Malonyl-CoA + Acetyl-CoA => Long-chain fatty acid. Acetyl-CoA + n Malonyl-CoA + 2n NADPH + 2n H+ <=> Long-chain fatty acid + n CO2 + 2n NADP+ + (n+1) CoA + n H2O (R05188, EC 2.3.1.85). Catalysed by fatty acid synthase, animal type: 137283444.
- Long-chain fatty acid => Long-chain acyl-CoA. ATP + Long-chain fatty acid + CoA <=> AMP + Diphosphate + Long-chain acyl-CoA (R00390, EC 6.2.1.3). Catalysed by long-chain-fatty-acid---CoA ligase: 137284401; long-chain-fatty-acid---CoA ligase: 137277729.
- Malonate => Malonyl-CoA. ATP + Malonate + CoA <=> AMP + Diphosphate + Malonyl-CoA (R12300, EC 6.2.1.76, 6.2.1.-). Catalysed by malonyl-CoA/methylmalonyl-CoA synthetase: 137259063.
- Long-chain acyl-[acyl-carrier protein] => Long-chain fatty acid. Long-chain acyl-[acyl-carrier protein] + H2O <=> Acyl-carrier protein + Long-chain fatty acid (R12329, EC 3.1.2.21). Catalysed by medium-chain acyl-[acyl-carrier-protein] hydrolase: 137265495.

Other genes on the map
- 137273769: 17beta-estradiol 17-dehydrogenase / 3alpha(17beta)-hydroxysteroid dehydrogenase (NAD+) / 3-oxoacyl-[acyl-carrier protein] reductase alpha subunit [K13370; EC 1.1.1.62, 1.1.1.239]

Name of this pathway: Fatty acid biosynthesis - Haliotis asinina (tropical abalone)
KEGG pathway hasi00061
Class: Metabolism > Lipid metabolism

Modules complete in this genome
- beta-Oxidation, acyl-CoA synthesis (M00086)
- Fatty acid biosynthesis, initiation (M00082)
- Fatty acid biosynthesis, elongation (M00083)
